1,4-dihydroxy-2-naphthoate biosynthesis in Paraburkholderia polaris

Class: Quinol/quinone metabolism. Proteins placed by automatic annotation (unreviewed entries).

Sub-pathway: 1,4-dihydroxy-2-naphthoate from chorismate
Step 6 of 7: 1,4-dihydroxy-2-naphthoyl-CoA synthase (EC 4.1.3.36). Genes: menB (HHL24_39950, A0A848IP12)
  2-succinylbenzoyl-CoA + H(+) = 1,4-dihydroxy-2-naphthoyl-CoA + H2O [RHEA:26562]
